One subsystem of EMBL GEMs Aureimonas jatrophae L7 484 KACC 16230 DSM 25025, a genome-scale metabolic model of Aureimonas jatrophae L7 484 KACC 16230 DSM 25025: 16 reactions and 2 genes.
The model file names no subsystems; reactions are grouped by the subsystem or pathway that their identifiers have in BiGG, VMH, KEGG or MetaCyc, so a group may be only a fragment of its pathway.

- (R)-3-Hydroxyoctanoyl-[acyl-carrier protein] + CoA ⇌ Acyl carrier protein + (R)-Hydroxyoctanoyl-CoA in the cytosol. 3 Hydroxyacyl ACPCoA Transacylase, no gene assigned.
- (R)-Hydroxyoctanoyl-CoA + Medium-chain length Polyhydroxyalkanoate growing. → CoA + C8:0-Medium-chain length Polyhydroxyalkanoate. in the cytosol. PHAPC80, encoded by WP_090674658.1.
- CoA + C8:0-Medium-chain length Polyhydroxyalkanoate. → (R)-Hydroxyoctanoyl-CoA + Medium-chain length Polyhydroxyalkanoate growing. in the cytosol. DPHAPC80, no gene assigned.
- 3-Oxooctanoyl-CoA + H+ + NADPH ⇌ NADP+ + (R)-Hydroxyoctanoyl-CoA in the cytosol. 3R  3 Hydroxyacyl CoANADP oxidoreductase (EC 1.1.1.36), encoded by WP_090672929.1.
- (R)-Hydroxydecanoyl-CoA + Medium-chain length Polyhydroxyalkanoate growing. → CoA + C10:0-Medium-chain length Polyhydroxyalkanoate. in the cytosol. PHAPC100, encoded by WP_090674658.1.
- CoA + C10:0-Medium-chain length Polyhydroxyalkanoate. → (R)-Hydroxydecanoyl-CoA + Medium-chain length Polyhydroxyalkanoate growing. in the cytosol. DPHAPC100, no gene assigned.
- (R)-3-Hydroxydodecanoyl-CoA + Medium-chain length Polyhydroxyalkanoate growing. → CoA + C12:0-Medium-chain length Polyhydroxyalkanoate. in the cytosol. PHAPC120, encoded by WP_090674658.1.
- CoA + C12:0-Medium-chain length Polyhydroxyalkanoate. → (R)-3-Hydroxydodecanoyl-CoA + Medium-chain length Polyhydroxyalkanoate growing. in the cytosol. DPHAPC120, no gene assigned.
- (R)-Hydroxydodecanoyl-5-en-CoA + Medium-chain length Polyhydroxyalkanoate growing. → CoA + C12:1-Medium-chain length Polyhydroxyalkanoate. in the cytosol. PHAPC121, encoded by WP_090674658.1.
- CoA + C12:1-Medium-chain length Polyhydroxyalkanoate. → (R)-Hydroxydodecanoyl-5-en-CoA + Medium-chain length Polyhydroxyalkanoate growing. in the cytosol. DPHAPC121, no gene assigned.
- (R)-3-hydroxytetradecanoyl-coa + Medium-chain length Polyhydroxyalkanoate growing. → CoA + C14:0-Medium-chain length Polyhydroxyalkanoate. in the cytosol. PHAPC140, encoded by WP_090674658.1.
- CoA + C14:0-Medium-chain length Polyhydroxyalkanoate. → (R)-3-hydroxytetradecanoyl-coa + Medium-chain length Polyhydroxyalkanoate growing. in the cytosol. DPHAPC140, no gene assigned.
- (R)-3-hydroxy-cis-myristol-7-eoyl-CoA + Medium-chain length Polyhydroxyalkanoate growing. → CoA + C14:1-Medium-chain length Polyhydroxyalkanoate. in the cytosol. PHAPC141, encoded by WP_090674658.1.
- CoA + C14:1-Medium-chain length Polyhydroxyalkanoate. → (R)-3-hydroxy-cis-myristol-7-eoyl-CoA + Medium-chain length Polyhydroxyalkanoate growing. in the cytosol. DPHAPC141, no gene assigned.
- (R)-Hydroxyhexanoyl-CoA + Medium-chain length Polyhydroxyalkanoate growing. → CoA + C6:0-Medium-chain length Polyhydroxyalkanoate in the cytosol. PHAPC60, encoded by WP_090674658.1.
- CoA + C6:0-Medium-chain length Polyhydroxyalkanoate → (R)-Hydroxyhexanoyl-CoA + Medium-chain length Polyhydroxyalkanoate growing. in the cytosol. DPHAPC60, no gene assigned.

Subsystem: PHAs Metabolism